Pathway: Folate biosynthesis - Salinivibrio sp. YCSC6
KEGG pathway saly00790
Organism: Salinivibrio sp. YCSC6 (Prokaryotes > Bacteria > other Gammaproteobacteria > Salinivibrio)
The steps and any description are KEGG's general ones. This genome's genes are matched to them by orthology.
Class: Metabolism > Metabolism of cofactors and vitamins

Tetrahydrofolate biosynthesis, GTP => THF (module M00126, complete in this genome)
1. GTP => Formamidopyrimidine nucleoside triphosphate. GTP + H2O <=> Formamidopyrimidine nucleoside triphosphate (R00428, EC 3.5.4.16). Catalysed by GTP cyclohydrolase IA: folE (E8E00_05730).
2. Formamidopyrimidine nucleoside triphosphate => 2,5-Diaminopyrimidine nucleoside triphosphate. Formamidopyrimidine nucleoside triphosphate + H2O <=> 2,5-Diaminopyrimidine nucleoside triphosphate + Formate (R05046, EC 3.5.4.16). Catalysed by GTP cyclohydrolase IA: folE.
3. 2,5-Diaminopyrimidine nucleoside triphosphate <=> 2,5-Diamino-6-(5'-triphosphoryl-3',4'-trihydroxy-2'-oxopentyl)-amino-4-oxopyrimidine (R05048, EC 3.5.4.16). Catalysed by GTP cyclohydrolase IA: folE.
4. 2,5-Diamino-6-(5'-triphosphoryl-3',4'-trihydroxy-2'-oxopentyl)-amino-4-oxopyrimidine => 7,8-Dihydroneopterin 3'-triphosphate. 7,8-Dihydroneopterin 3'-triphosphate + H2O <=> 2,5-Diamino-6-(5'-triphosphoryl-3',4'-trihydroxy-2'-oxopentyl)-amino-4-oxopyrimidine (R04639, EC 3.5.4.16). Catalysed by GTP cyclohydrolase IA: folE.
5. 7,8-Dihydroneopterin 3'-triphosphate => Dihydroneopterin phosphate. 7,8-Dihydroneopterin 3'-triphosphate + H2O <=> Dihydroneopterin phosphate + Diphosphate (R04638, EC 3.6.1.67). Catalysed by dihydroneopterin triphosphate diphosphatase: E8E00_08195.
6. Dihydroneopterin phosphate => 7,8-Dihydroneopterin. Reaction R04621. No gene is listed for this step.
- Alternative to steps 5-6: 7,8-Dihydroneopterin 3'-triphosphate => 7,8-Dihydroneopterin. 7,8-Dihydroneopterin 3'-triphosphate + 3 H2O <=> 7,8-Dihydroneopterin + 3 Orthophosphate (R04620, EC 3.1.3.1). Catalysed by alkaline phosphatase: E8E00_12455.
7. 7,8-Dihydroneopterin => 6-(Hydroxymethyl)-7,8-dihydropterin. 7,8-Dihydroneopterin <=> Glycolaldehyde + 6-(Hydroxymethyl)-7,8-dihydropterin (R03504, EC 4.1.2.25). Catalysed by 7,8-dihydroneopterin aldolase/epimerase/oxygenase: folB (E8E00_11845).
8. 6-(Hydroxymethyl)-7,8-dihydropterin => 6-Hydroxymethyl-7,8-dihydropterin diphosphate. ATP + 6-(Hydroxymethyl)-7,8-dihydropterin <=> AMP + 6-Hydroxymethyl-7,8-dihydropterin diphosphate (R03503, EC 2.7.6.3). Catalysed by 2-amino-4-hydroxy-6-hydroxymethyldihydropteridine diphosphokinase: folK (E8E00_11195), folK (E8E00_11850).
9. From the product of step 7: 6-(Hydroxymethyl)-7,8-dihydropterin => Dihydropteroate. 6-(Hydroxymethyl)-7,8-dihydropterin + 4-Aminobenzoate <=> Dihydropteroate + H2O (R03066, EC 2.5.1.15). Catalysed by dihydropteroate synthase: folP (E8E00_02080).
10. From the product of step 8: 6-Hydroxymethyl-7,8-dihydropterin diphosphate => Dihydropteroate. 6-Hydroxymethyl-7,8-dihydropterin diphosphate + 4-Aminobenzoate <=> Diphosphate + Dihydropteroate (R03067, EC 2.5.1.15). Catalysed by dihydropteroate synthase: folP.
11. Dihydropteroate => Dihydrofolate. ATP + Dihydropteroate + L-Glutamate <=> ADP + Orthophosphate + Dihydrofolate (R02237, EC 6.3.2.12, 6.3.2.17). Catalysed by dihydrofolate synthase / folylpolyglutamate synthase: folC (E8E00_03350).
12. Dihydrofolate <=> Tetrahydrofolate. Tetrahydrofolate + NAD+ <=> Dihydrofolate + NADH + H+ (R00936, EC 1.5.1.3). Catalysed by dihydrofolate reductase: folA (E8E00_01385); dihydromonapterin reductase / dihydrofolate reductase: folM (E8E00_16725). Alternatively: Tetrahydrofolate + NADP+ <=> Dihydrofolate + NADPH + H+ (R00939, EC 1.5.1.3). Catalysed by dihydrofolate reductase: folA; dihydromonapterin reductase / dihydrofolate reductase: folM.

PreQ1 biosynthesis, GTP => 7-Aminomethyl-7-deazaguanine (module M00988, complete in this genome)
1. GTP => Formamidopyrimidine nucleoside triphosphate. Reaction R00428 (folE), as in step 1 of module M00126.
2. Formamidopyrimidine nucleoside triphosphate => 2,5-Diaminopyrimidine nucleoside triphosphate. Reaction R05046 (folE), as in step 2 of module M00126.
3. 2,5-Diaminopyrimidine nucleoside triphosphate => 2,5-Diamino-6-(5'-triphosphoryl-3',4'-trihydroxy-2'-oxopentyl)-amino-4-oxopyrimidine. Reaction R05048 (folE), as in step 3 of module M00126.
4. 2,5-Diamino-6-(5'-triphosphoryl-3',4'-trihydroxy-2'-oxopentyl)-amino-4-oxopyrimidine => 7,8-Dihydroneopterin 3'-triphosphate. Reaction R04639 (folE), as in step 4 of module M00126.
5. 7,8-Dihydroneopterin 3'-triphosphate => 6-Carboxy-5,6,7,8-tetrahydropterin. 7,8-Dihydroneopterin 3'-triphosphate + H2O <=> 6-Carboxy-5,6,7,8-tetrahydropterin + Acetaldehyde + Triphosphate (R09959, EC 4.1.2.50). Catalysed by 6-pyruvoyltetrahydropterin/6-carboxytetrahydropterin synthase: queD (E8E00_05755).
6. 6-Carboxy-5,6,7,8-tetrahydropterin => 7-Carboxy-7-carbaguanine. 6-Carboxy-5,6,7,8-tetrahydropterin <=> 7-Carboxy-7-carbaguanine + Ammonia (R10002, EC 4.3.99.3). Catalysed by 7-carboxy-7-deazaguanine synthase: queE (E8E00_05760).
7. 7-Carboxy-7-carbaguanine => 7-Cyano-7-carbaguanine. 2 ATP + Ammonia + 7-Carboxy-7-carbaguanine <=> 2 AMP + 2 Diphosphate + 7-Cyano-7-carbaguanine (R09978, EC 6.3.4.20). Catalysed by 7-cyano-7-deazaguanine synthase: queC (E8E00_09140).
8. 7-Cyano-7-carbaguanine => 7-Aminomethyl-7-carbaguanine. 7-Aminomethyl-7-carbaguanine + 2 NADP+ <=> 7-Cyano-7-carbaguanine + 2 NADPH + 2 H+ (R07605, EC 1.7.1.13). Catalysed by 7-cyano-7-deazaguanine reductase: queF (E8E00_10310).

Further reactions
- GTP => 2,5-Diamino-6-(5-phospho-D-ribosylamino)pyrimidin-4(3H)-one. GTP + 4 H2O <=> Formate + 2,5-Diamino-6-(5-phospho-D-ribosylamino)pyrimidin-4(3H)-one + 2 Orthophosphate (R00425, EC 3.5.4.25). Catalysed by GTP cyclohydrolase II: E8E00_07160; 3,4-dihydroxy 2-butanone 4-phosphate synthase / GTP cyclohydrolase II: ribB (E8E00_02870).
- 7,8-Dihydroneopterin 3'-triphosphate => 6-Pyruvoyltetrahydropterin. 7,8-Dihydroneopterin 3'-triphosphate <=> 6-Pyruvoyltetrahydropterin + Triphosphate (R04286, EC 4.2.3.12). Catalysed by 6-pyruvoyltetrahydropterin/6-carboxytetrahydropterin synthase: queD.
- 7,8-Dihydroneopterin 3'-triphosphate <=> 7,8-Dihydromonapterin 3'-triphosphate (R11082, EC 5.1.99.7). Catalysed by D-erythro-7,8-dihydroneopterin triphosphate epimerase: folX (E8E00_16720).
- 7,8-Dihydroneopterin => 7,8-Dihydroxanthopterin. 7,8-Dihydroneopterin + Oxygen <=> 7,8-Dihydroxanthopterin + Formate + Glycolaldehyde (R11037, EC 1.13.11.81). Catalysed by 7,8-dihydroneopterin aldolase/epimerase/oxygenase: folB.
- 7,8-Dihydroneopterin <=> 7,8-Dihydromonapterin (R11073, EC 5.1.99.8). Catalysed by 7,8-dihydroneopterin aldolase/epimerase/oxygenase: folB.
- 7,8-Dihydromonapterin => 5,6,7,8-Tetrahydromonapterin. 5,6,7,8-Tetrahydromonapterin + NADP+ <=> 7,8-Dihydromonapterin + NADPH + H+ (R11019, EC 1.5.1.50). Catalysed by dihydromonapterin reductase / dihydrofolate reductase: folM.
- Dihydrofolate <=> Folate. Dihydrofolate + NAD+ <=> Folate + NADH + H+ (R02235, EC 1.5.1.3). Catalysed by dihydrofolate reductase: folA.
- Folate => Tetrahydrofolate. Tetrahydrofolate + 2 NAD+ <=> Folate + 2 NADH + 2 H+ (R00937, EC 1.5.1.3). Catalysed by dihydrofolate reductase: folA.
- Tetrahydrofolate <=> THF-L-glutamate. ATP + Tetrahydrofolate + L-Glutamate <=> ADP + Orthophosphate + THF-L-glutamate (R00942, EC 6.3.2.17). Catalysed by dihydrofolate synthase / folylpolyglutamate synthase: folC.
- Folate => Tetrahydrofolate. Tetrahydrofolate + 2 NADP+ <=> Folate + 2 NADPH + 2 H+ (R00940, EC 1.5.1.3). Catalysed by dihydrofolate reductase: folA.
- Dihydrofolate <=> Folate. Dihydrofolate + NADP+ <=> Folate + NADPH + H+ (R02236, EC 1.5.1.3). Catalysed by dihydrofolate reductase: folA.
- Tetrahydrobiopterin => 4a-Hydroxytetrahydrobiopterin. L-Phenylalanine + Tetrahydrobiopterin + Oxygen <=> L-Tyrosine + 4a-Hydroxytetrahydrobiopterin (R07211, EC 1.14.16.1). Catalysed by phenylalanine-4-hydroxylase: E8E00_14335.
- 4a-Hydroxytetrahydrobiopterin => Dihydrobiopterin. 4a-Hydroxytetrahydrobiopterin <=> Dihydrobiopterin + H2O (R04734, EC 4.2.1.96). Catalysed by 4a-hydroxytetrahydrobiopterin dehydratase: E8E00_14330.
- 7,8-Dihydrobiopterin => Tetrahydrobiopterin. Tetrahydrobiopterin + NADP+ <=> 7,8-Dihydrobiopterin + NADPH + H+ (R11765, EC 1.5.1.3). Catalysed by dihydrofolate reductase: folA.
- Chorismate => 4-Amino-4-deoxychorismate. Chorismate + L-Glutamine <=> 4-Amino-4-deoxychorismate + L-Glutamate (R01716, EC 2.6.1.85). Catalysed by para-aminobenzoate synthetase component II: E8E00_12355; para-aminobenzoate synthetase component I: pabB (E8E00_06005).
- 4-Amino-4-deoxychorismate => 4-Aminobenzoate. 4-Amino-4-deoxychorismate <=> 4-Aminobenzoate + Pyruvate (R05553, EC 4.1.3.38). Catalysed by 4-amino-4-deoxychorismate lyase: pabC (E8E00_04610).
- THF-polyglutamate <=> THF-polyglutamate. ATP + THF-polyglutamate(n) + L-Glutamate <=> ADP + Orthophosphate + THF-polyglutamate(n+1) (R04241, EC 6.3.2.17). Catalysed by dihydrofolate synthase / folylpolyglutamate synthase: folC.

Modules complete in this genome
- Tetrahydrofolate biosynthesis, GTP => THF (M00126)
- PreQ1 biosynthesis, GTP => 7-Aminomethyl-7-deazaguanine (M00988)
